Organism: Senegalimassilia anaerobia. Proteins placed by automatic annotation (unreviewed entries).

Sub-pathway: (S)-dihydroorotate from bicarbonate
Step 1 of 3: carbamoyl-phosphate synthase (glutamine-hydrolyzing) (EC 6.3.5.5); glutaminase (EC 3.5.1.2). Genes: carA (C1880_06495, A0A369L8E7)
  hydrogencarbonate + L-glutamine + 2 ATP + H2O = carbamoyl phosphate + L-glutamate + 2 ADP + phosphate + 2 H(+) [RHEA:18633]
  L-glutamine + H2O = L-glutamate + NH4(+) [RHEA:15889]
Step 1 of 3: carbamoyl-phosphate synthase (glutamine-hydrolyzing) (EC 6.3.5.5); carbamoyl-phosphate synthase (ammonia) (EC 6.3.4.16). Genes: carB (C1880_06500, A0A369L6C7)
  hydrogencarbonate + L-glutamine + 2 ATP + H2O = carbamoyl phosphate + L-glutamate + 2 ADP + phosphate + 2 H(+) [RHEA:18633]
  hydrogencarbonate + NH4(+) + 2 ATP = carbamoyl phosphate + 2 ADP + phosphate + 2 H(+) [RHEA:18029]
Step 2 of 3: aspartate carbamoyltransferase (EC 2.1.3.2). Genes: pyrB (C1880_06475, A0A369LBG7)
  carbamoyl phosphate + L-aspartate = N-carbamoyl-L-aspartate + phosphate + H(+) [RHEA:20013]
Step 3 of 3: dihydroorotase (EC 3.5.2.3). Genes: pyrC (C1880_07625, A0A369L8U4), pyrC (C1880_06480, A0A369L9D4)
  (S)-dihydroorotate + H2O = N-carbamoyl-L-aspartate + H(+) [RHEA:24296]

Sub-pathway: UMP from orotate
Step 1 of 2: orotate phosphoribosyltransferase (EC 2.4.2.10). Genes: pyrE (C1880_02245, A0A369LAG1)
  orotidine 5'-phosphate + diphosphate = orotate + 5-phospho-alpha-D-ribose 1-diphosphate [RHEA:10380]
Step 2 of 2: orotidine-5'-phosphate decarboxylase (EC 4.1.1.23). Genes: pyrF (C1880_06515, A0A369LB07)
  orotidine 5'-phosphate + H(+) = UMP + CO2 [RHEA:11596]

Not placed at a step:
Member. Genes: pyrD (C1880_06510, A0A369L6R7)
  (S)-dihydroorotate + A = orotate + AH2 [RHEA:18073]

Pathway: UMP biosynthesis via de novo pathway (pyrimidine metabolism) in Senegalimassilia anaerobia.
